# Lipopolysaccharide biosynthesis - Echinicola soli
KEGG pathway echi00540
Organism: Echinicola soli (Prokaryotes > Bacteria > Bacteroidota > Echinicola)
Derived from the reference map by orthology, which does not show that the pathway is active here.
Only part of this genome's gene assignments is listed here.
Class: Metabolism > Glycan biosynthesis and metabolism

## KDO2-lipid A biosynthesis, Raetz pathway, LpxL-LpxM type (module M00060, partly present)
Step 1: UDP-N-acetyl-alpha-D-glucosamine => UDP-3-O-(3-hydroxytetradecanoyl)-N-acetylglucosamine. (3R)-3-Hydroxytetradecanoyl-[acyl-carrier protein] + UDP-N-acetyl-alpha-D-glucosamine <=> Acyl-carrier protein + UDP-3-O-(3-hydroxytetradecanoyl)-N-acetylglucosamine (R04567, EC 2.3.1.129). Catalysed by UDP-N-acetylglucosamine acyltransferase: lpxA (FKX85_10650).
Step 2: UDP-3-O-(3-hydroxytetradecanoyl)-N-acetylglucosamine => UDP-3-O-(3-hydroxytetradecanoyl)-D-glucosamine. UDP-3-O-(3-hydroxytetradecanoyl)-N-acetylglucosamine + H2O <=> UDP-3-O-(3-hydroxytetradecanoyl)-D-glucosamine + Acetate (R04587, EC 3.5.1.108). Catalysed by UDP-3-O-[3-hydroxymyristoyl] N-acetylglucosamine deacetylase / 3-hydroxyacyl-[acyl-carrier-protein] dehydratase: FKX85_10655.
Step 3: UDP-3-O-(3-hydroxytetradecanoyl)-D-glucosamine => UDP-2,3-bis(3-hydroxytetradecanoyl)glucosamine. UDP-3-O-(3-hydroxytetradecanoyl)-D-glucosamine + (3R)-3-Hydroxytetradecanoyl-[acyl-carrier protein] <=> UDP-2,3-bis(3-hydroxytetradecanoyl)glucosamine + Acyl-carrier protein (R04550, EC 2.3.1.191). Catalysed by UDP-3-O-[3-hydroxymyristoyl] glucosamine N-acyltransferase: lpxD (FKX85_10660).
Step 4: UDP-2,3-bis(3-hydroxytetradecanoyl)glucosamine => Lipid X. Reaction R04549.
Step 5: UDP-2,3-bis(3-hydroxytetradecanoyl)glucosamine + Lipid X => Lipid A disaccharide. UDP-2,3-bis(3-hydroxytetradecanoyl)glucosamine + Lipid X <=> UDP + Lipid A disaccharide (R04606, EC 2.4.1.182). Catalysed by lipid-A-disaccharide synthase: FKX85_21145.
Step 6: Lipid A disaccharide => 2,3,2'3'-Tetrakis(3-hydroxytetradecanoyl)-D-glucosaminyl-1,6-beta-D-glucosamine 1,4'-bisphosphate. ATP + Lipid A disaccharide <=> ADP + 2,3,2'3'-Tetrakis(3-hydroxytetradecanoyl)-D-glucosaminyl-1,6-beta-D-glucosamine 1,4'-bisphosphate (R04657, EC 2.7.1.130). Catalysed by tetraacyldisaccharide 4'-kinase: lpxK (FKX85_11105).
Step 7: 2,3,2'3'-Tetrakis(3-hydroxytetradecanoyl)-D-glucosaminyl-1,6-beta-D-glucosamine 1,4'-bisphosphate => 3-Deoxy-D-manno-octulosonyl-lipid IV(A). 2,3,2'3'-Tetrakis(3-hydroxytetradecanoyl)-D-glucosaminyl-1,6-beta-D-glucosamine 1,4'-bisphosphate + CMP-3-deoxy-D-manno-octulosonate <=> 3-Deoxy-D-manno-octulosonyl-lipid IV(A) + CMP (R04658, EC 2.4.99.12). Catalysed by 3-deoxy-D-manno-octulosonic-acid transferase: FKX85_08940.
Step 8: 3-Deoxy-D-manno-octulosonyl-lipid IV(A) => KDO2-lipid IVA. 3-Deoxy-D-manno-octulosonyl-lipid IV(A) + CMP-3-deoxy-D-manno-octulosonate <=> KDO2-lipid IVA + CMP (R05074, EC 2.4.99.13). Catalysed by 3-deoxy-D-manno-octulosonic-acid transferase: FKX85_08940.
Step 9: KDO2-lipid IVA => Lauroyl-KDO2-lipid IV(A). Dodecanoyl-[acyl-carrier protein] + KDO2-lipid IVA <=> Lauroyl-KDO2-lipid IV(A) + Acyl-carrier protein (R05146, EC 2.3.1.241). Catalysed by Kdo2-lipid IVA lauroyltransferase/acyltransferase: FKX85_01415.
Step 10: Lauroyl-KDO2-lipid IV(A) => KDO2-lipid A. Reaction R05075.

## Further reactions
- Octadecanoyl-[acyl-carrier protein] + H. pylori KDO2-lipid IVA <=> Stearoyl-KDO2-lipid IVA + Acyl-carrier protein (R12193, EC 2.3.1.-). Catalysed by Kdo2-lipid IVA lauroyltransferase/acyltransferase: FKX85_01415.
- 3-Deoxy-D-manno-octulosonyl-lipid IV(A) + CMP-3-deoxy-D-manno-octulosonate <=> Di[3-deoxy-D-manno-octulosonyl]-lipid IV(A) + CMP (R06285, EC 2.4.99.13). Catalysed by 3-deoxy-D-manno-octulosonic-acid transferase: FKX85_08940.
